Protein lipoylation via endogenous pathway in Torulaspora globosa

Class: Protein modification. Proteins placed by automatic annotation (unreviewed entries).

Sub-pathway: protein N(6)-(lipoyl)lysine from octanoyl-[acyl-carrier-protein]
Step 1 of 2: lipoyl(octanoyl) transferase (EC 2.3.1.181). Genes: HG536_0C00480 (A0A7G3ZEE5), HG537_0H00500 (A0A7H9HYS6)
  octanoyl-[ACP] + L-lysyl-[protein] = N(6)-octanoyl-L-lysyl-[protein] + holo-[ACP] + H(+) [RHEA:17665]
Step 2 of 2: lipoyl synthase (EC 2.8.1.8). Genes: HG536_0A07060 (A0A7G3ZBK5), HG537_0F02650 (A0A7H9HUU0)
  [[Fe-S] cluster scaffold protein carrying a second [4Fe-4S](2+) cluster] + N(6)-octanoyl-L-lysyl-[protein] + 2 oxidized [2Fe-2S]-[ferredoxin] + 2 S-adenosyl-L-methionine + 4 H(+) = [[Fe-S] cluster scaffold protein] + N(6)-[(R)-dihydrolipoyl]-L-lysyl-[protein] + 4 Fe(3+) + 2 hydrogen sulfide + 2 5'-deoxyadenosine + 2 L-methionine + 2 reduced [2Fe-2S]-[ferredoxin] [RHEA:16585]
